# Other glycan degradation - Trachypithecus francoisi (Francois's langur)
KEGG pathway tfn00511
Organism: Trachypithecus francoisi (Francois's langur) (Eukaryotes > Animals > Mammals > Primates)
Genes are placed on KEGG's reference pathway by orthology. The organism may not use every step.
Class: Metabolism > Glycan biosynthesis and metabolism

Genes
NEU1 (117086969): sialidase-1 isoform X1 [K01186; EC 3.2.1.18]
MAN2C1 (117071225): alpha-mannosidase 2C1 isoform X1 [K01191; EC 3.2.1.24]
MANBA (117085716): LOW QUALITY PROTEIN: beta-mannosidase [K01192; EC 3.2.1.25]
GBA1 (117074616): lysosomal acid glucosylceramidase isoform X1 [K01201; EC 3.2.1.45]
FUCA1 (117093129): tissue alpha-L-fucosidase [K01206; EC 3.2.1.51]
FUCA2 (117097340): plasma alpha-L-fucosidase isoform X1 [K01206; EC 3.2.1.51]
ENGASE (117066785): cytosolic endo-beta-N-acetylglucosaminidase isoform X1 [K01227; EC 3.2.1.96]
AGA (117086163): N(4)-(beta-N-acetylglucosaminyl)-L-asparaginase isoform X1 [K01444; EC 3.5.1.26]
GLB1 (117084314): LOW QUALITY PROTEIN: beta-galactosidase [K12309; EC 3.2.1.23]
MAN2B1 (117075666): lysosomal alpha-mannosidase isoform X1 [K12311; EC 3.2.1.24]
MAN2B2 (117085109): epididymis-specific alpha-mannosidase isoform X1 [K12312; EC 3.2.1.24]
NEU3 (117080105): sialidase-3 isoform X1 [K12357; EC 3.2.1.18]
NEU4 (117094255): sialidase-4 isoform X1 [K12357; EC 3.2.1.18]
HEXB (117065263): beta-hexosaminidase subunit beta [K12373; EC 3.2.1.52]
HEXA (117070403): beta-hexosaminidase subunit alpha isoform X1 [K12373; EC 3.2.1.52]
HEXD (117066384): hexosaminidase D isoform X1 [K14459; EC 3.2.1.52]
GBA2 (117099003): non-lysosomal glucosylceramidase isoform X1 [K17108; EC 3.2.1.45]
